EMBL GEMs Rubidibacter lacunae KORDI 51 2: Cell Envelope Biosynthesis
Organism: Rubidibacter lacunae KORDI 51 2
82 reactions and 30 genes.
The model file names no subsystems; reactions are grouped by the subsystem or pathway that their identifiers have in BiGG, VMH, KEGG or MetaCyc, so a group may be only a fragment of its pathway.

reaction | equation | compartment | EC | gene rule | PMID
3-oxoacyl-[acyl-carrier-protein] reductase (n-C4:0) | Acetoacetyl-ACP + H+ + NADPH ⇌ (3R)-3-Hydroxyacyl-[acyl-carrier protein] + NADP+ | cytosol | 1.1.1.100 | WP_022606551.1 or WP_022607664.1 | -
3-hydroxyacyl-[acyl-carrier-protein] dehydratase (n-C4:0) | (3R)-3-Hydroxyacyl-[acyl-carrier protein] → But-2-enoyl-[acyl-carrier protein] + H2O | cytosol | 4.2.1.58 | WP_022605245.1 | -
Enoyl-[acyl-carrier-protein] reductase (NADPH) (n-C4:0) | But-2-enoyl-[acyl-carrier protein] + H+ + NADPH → Butyryl-ACP (n-C4:0ACP) + NADP+ | cytosol | 2.3.1.86 | WP_022607328.1 | -
3-oxoacyl-[acyl-carrier-protein] synthase (n-C6:0) | Butyryl-ACP (n-C4:0ACP) + H+ + Malonyl-[acyl-carrier protein] → 3-Oxohexanoyl-[acyl-carrier protein] + Acyl carrier protein + CO2 | cytosol | 2.3.1.86 | WP_022605990.1 or WP_022607861.1 or WP_022609120.1 | -
3-oxoacyl-[acyl-carrier-protein] reductase (n-C6:0) | 3-Oxohexanoyl-[acyl-carrier protein] + H+ + NADPH ⇌ (R)-3-Hydroxyhexanoyl-[acyl-carrier protein] + NADP+ | cytosol | 2.3.1.86 | WP_022606551.1 or WP_022607664.1 | -
3-hydroxyacyl-[acyl-carrier-protein] dehydratase (n-C6:0) | (R)-3-Hydroxyhexanoyl-[acyl-carrier protein] → H2O + Trans-Hex-2-enoyl-[acyl-carrier protein] | cytosol | 4.2.1.59 | WP_022605245.1 | -
Enoyl-[acyl-carrier-protein] reductase (NADPH) (n-C6:0) | H+ + NADPH + Trans-Hex-2-enoyl-[acyl-carrier protein] → Hexanoyl-ACP (n-C6:0ACP) + NADP+ | cytosol | 2.3.1.86 | WP_022607328.1 | -
3-oxoacyl-[acyl-carrier-protein] synthase (n-C8:0) | H+ + Hexanoyl-ACP (n-C6:0ACP) + Malonyl-[acyl-carrier protein] → 3-Oxooctanoyl-[acyl-carrier protein] + Acyl carrier protein + CO2 | cytosol | 2.3.1.86 | WP_022605990.1 or WP_022607861.1 or WP_022609120.1 | -
3-oxoacyl-[acyl-carrier-protein] reductase (n-C8:0) | 3-Oxooctanoyl-[acyl-carrier protein] + H+ + NADPH ⇌ (R)-3-Hydroxyoctanoyl-[acyl-carrier protein] + NADP+ | cytosol | 2.3.1.86 | WP_022606551.1 or WP_022607664.1 | -
3-hydroxyacyl-[acyl-carrier-protein] dehydratase (n-C8:0) | (R)-3-Hydroxyoctanoyl-[acyl-carrier protein] → H2O + Trans-Oct-2-enoyl-[acyl-carrier protein] | cytosol | 4.2.1.59 | WP_022605245.1 | -
Enoyl-[acyl-carrier-protein] reductase (NADPH) (n-C8:0) | H+ + NADPH + Trans-Oct-2-enoyl-[acyl-carrier protein] → NADP+ + Octanoyl-ACP (n-C8:0ACP) | cytosol | 2.3.1.86 | WP_022607328.1 | -
3-oxoacyl-[acyl-carrier-protein] synthase (n-C10:0) | H+ + Malonyl-[acyl-carrier protein] + Octanoyl-ACP (n-C8:0ACP) → 3-Oxodecanoyl-[acyl-carrier protein] + Acyl carrier protein + CO2 | cytosol | 2.3.1.86 | WP_022605990.1 or WP_022607861.1 or WP_022609120.1 | -
3-oxoacyl-[acyl-carrier-protein] reductase (n-C10:0) | 3-Oxodecanoyl-[acyl-carrier protein] + H+ + NADPH ⇌ (R)-3-Hydroxydecanoyl-[acyl-carrier protein] + NADP+ | cytosol | 2.3.1.86 | WP_022606551.1 or WP_022607664.1 | -
3-hydroxyacyl-[acyl-carrier-protein] dehydratase (n-C10:0) | (R)-3-Hydroxydecanoyl-[acyl-carrier protein] → H2O + Trans-Dec-2-enoyl-[acyl-carrier protein] | cytosol | 4.2.1.59 | WP_022605245.1 | -
Enoyl-[acyl-carrier-protein] reductase (NADPH) (n-C10:0) | H+ + NADPH + Trans-Dec-2-enoyl-[acyl-carrier protein] → Decanoyl-ACP (n-C10:0ACP) + NADP+ | cytosol | 2.3.1.86 | WP_022607328.1 | -
3-oxoacyl-[acyl-carrier-protein] synthase (n-C12:0) | Decanoyl-ACP (n-C10:0ACP) + H+ + Malonyl-[acyl-carrier protein] → 3-Oxododecanoyl-[acyl-carrier protein] + Acyl carrier protein + CO2 | cytosol | 2.3.1.86 | WP_022605990.1 or WP_022607861.1 or WP_022609120.1 | -
3-oxoacyl-[acyl-carrier-protein] reductase (n-C12:0) | 3-Oxododecanoyl-[acyl-carrier protein] + H+ + NADPH ⇌ (R)-3-Hydroxydodecanoyl-[acyl-carrier protein] + NADP+ | cytosol | 2.3.1.86 | WP_022606551.1 or WP_022607664.1 | -
3-hydroxyacyl-[acyl-carrier-protein] dehydratase (n-C12:0) | (R)-3-Hydroxydodecanoyl-[acyl-carrier protein] → H2O + Trans-Dodec-2-enoyl-[acyl-carrier protein] | cytosol | 4.2.1.59 | WP_022605245.1 | -
Enoyl-[acyl-carrier-protein] reductase (NADPH) (n-C12:0) | H+ + NADPH + Trans-Dodec-2-enoyl-[acyl-carrier protein] → Dodecanoyl-ACP (n-C12:0ACP) + NADP+ | cytosol | 2.3.1.86 | WP_022607328.1 | -
3-oxoacyl-[acyl-carrier-protein] synthase (n-C14:0) | Dodecanoyl-ACP (n-C12:0ACP) + H+ + Malonyl-[acyl-carrier protein] → 3-Oxotetradecanoyl-[acyl-carrier protein] + Acyl carrier protein + CO2 | cytosol | 2.3.1.86 | WP_022605990.1 or WP_022607861.1 or WP_022609120.1 | -
3-oxoacyl-[acyl-carrier-protein] reductase (n-C14:0) | 3-Oxotetradecanoyl-[acyl-carrier protein] + H+ + NADPH ⇌ (R)-3-Hydroxytetradecanoyl-[acyl-carrier protein] + NADP+ | cytosol | 2.3.1.86 | WP_022606551.1 or WP_022607664.1 | -
3-hydroxyacyl-[acyl-carrier-protein] dehydratase (n-C14:0) | (R)-3-Hydroxytetradecanoyl-[acyl-carrier protein] → H2O + Trans-Tetradec-2-enoyl-[acyl-carrier protein] | cytosol | 4.2.1.59 | WP_022605245.1 | -
Enoyl-[acyl-carrier-protein] reductase (NADPH) (n-C14:0) | H+ + NADPH + Trans-Tetradec-2-enoyl-[acyl-carrier protein] → Myristoyl-ACP (n-C14:0ACP) + NADP+ | cytosol | 2.3.1.86 | WP_022607328.1 | -
3-oxoacyl-[acyl-carrier-protein] synthase (n-C16:0) | H+ + Malonyl-[acyl-carrier protein] + Myristoyl-ACP (n-C14:0ACP) → 3-Oxohexadecanoyl-[acyl-carrier protein] + Acyl carrier protein + CO2 | cytosol | 2.3.1.86 | WP_022605990.1 or WP_022607861.1 or WP_022609120.1 | -
3-oxoacyl-[acyl-carrier-protein] reductase (n-C16:0) | 3-Oxohexadecanoyl-[acyl-carrier protein] + H+ + NADPH ⇌ R-3-hydroxypalmitoyl-[acyl-carrier protein] + NADP+ | cytosol | 2.3.1.86 | WP_022606551.1 or WP_022607664.1 | -
3-hydroxyacyl-[acyl-carrier-protein] dehydratase (n-C16:0) | R-3-hydroxypalmitoyl-[acyl-carrier protein] → H2O + Trans-Hexadec-2-enoyl-[acyl-carrier protein] | cytosol | 4.2.1.59 | WP_022605245.1 | -
Enoyl-[acyl-carrier-protein] reductase (NADPH) (n-C16:0) | H+ + NADPH + Trans-Hexadec-2-enoyl-[acyl-carrier protein] → NADP+ + Palmitoyl-ACP (n-C16:0ACP) | cytosol | 1.3.1.10 | WP_022607328.1 | -
3-oxoacyl-[acyl-carrier-protein] synthase (n-C18:0) | H+ + Malonyl-[acyl-carrier protein] + Palmitoyl-ACP (n-C16:0ACP) → 3-Oxooctadecanoyl-[acyl-carrier protein] + Acyl carrier protein + CO2 | cytosol | 2.3.1.41 | WP_022605990.1 or WP_022607861.1 or WP_022609120.1 | -
3-oxoacyl-[acyl-carrier-protein] reductase (n-C18:0) | 3-Oxooctadecanoyl-[acyl-carrier protein] + H+ + NADPH ⇌ (R)-3-Hydroxyoctadecanoyl-[acyl-carrier protein] + NADP+ | cytosol | 1.1.1.100 | WP_022606551.1 or WP_022607664.1 | -
3-hydroxyacyl-[acyl-carrier-protein] dehydratase (n-C18:0) | (R)-3-Hydroxyoctadecanoyl-[acyl-carrier protein] → H2O + Trans-octadec-2-enoyl-[acyl-carrier protein] | cytosol | 4.2.1.61 | WP_022605245.1 | -
Enoyl-[acyl-carrier-protein] reductase (NADPH) (n-C18:0) | H+ + NADPH + Trans-octadec-2-enoyl-[acyl-carrier protein] → NADP+ + Octadecanoyl-ACP (n-C18:0ACP) | cytosol | 1.3.1.10 | WP_022607328.1 | -
Acyl-[acyl-carrier-protein] synthetase (n-C14:0) | Acyl carrier protein + ATP + Tetradecanoate (n-C14:0) → AMP + Myristoyl-ACP (n-C14:0ACP) + Diphosphate | cytosol | 6.2.1.20 | - | -
Acyl-[acyl-carrier-protein] synthetase  (n-C16:0) | Acyl carrier protein + ATP + Hexadecanoate (n-C16:0) → AMP + Palmitoyl-ACP (n-C16:0ACP) + Diphosphate | cytosol | 6.2.1.20 | - | -
Acyl-[acyl-carrier-protein] synthetase  (n-C16:1) | Acyl carrier protein + ATP + Hexadecenoate (n-C16:1) → AMP + Cis-hexadec-9-enoyl-[acyl-carrier protein] (n-C16:1) + Diphosphate | cytosol | - | - | -
3-oxoacyl-[acyl-carrier-protein] synthase (n-C18:1) | H+ + Cis-hexadec-9-enoyl-[acyl-carrier protein] (n-C16:1) + Malonyl-[acyl-carrier protein] → 3-oxo-cis-vacc-11-enoyl-[acyl-carrier protein] + Acyl carrier protein + CO2 | cytosol | 2.3.1.179 | WP_022605990.1 or WP_022607861.1 or WP_022609120.1 | -
3-oxoacyl-[acyl-carrier-protein] reductase (n-C18:1) | 3-oxo-cis-vacc-11-enoyl-[acyl-carrier protein] + H+ + NADPH → (R)-3-hydroxy-cis-vacc-11-enoyl-[acyl-carrier protein] + NADP+ | cytosol | 1.1.1.100 | WP_022606551.1 or WP_022607664.1 | -
3-hydroxyacyl-[acyl-carrier-protein] dehydratase (n-C18:1) | (R)-3-hydroxy-cis-vacc-11-enoyl-[acyl-carrier protein] → H2O + Trans-3-cis-11-vacceoyl-[acyl-carrier protein] | cytosol | 4.2.1.61 | WP_022605245.1 | -
Enoyl-[acyl-carrier-protein] reductase (NADPH) (n-C18:1) | H+ + NADPH + Trans-3-cis-11-vacceoyl-[acyl-carrier protein] → NADP+ + Cis-octadec-11-enoyl-[acyl-carrier protein] (n-C18:1) | cytosol | 1.3.1.10 | WP_022607328.1 | -
Acyl-[acyl-carrier-protein] synthetase  (n-C18:1) | Acyl carrier protein + ATP + Octadecenoate (n-C18:1) → AMP + Cis-octadec-11-enoyl-[acyl-carrier protein] (n-C18:1) + Diphosphate | cytosol | - | - | -
Acyl-[acyl-carrier-protein] synthetase  (n-C10:0) | Acyl carrier protein + ATP + Decanoate (n-C10:0) → AMP + Decanoyl-ACP (n-C10:0ACP) + Diphosphate | cytosol | 6.2.1.20 | - | -
Trans-2-decenoyl-ACP isomerase | Trans-Dec-2-enoyl-[acyl-carrier protein] ⇌ Cis-dec-3-enoyl-[acyl-carrier protein] (n-C10:1) | cytosol | - | - | -
3-oxoacyl-[acyl-carrier-protein] synthase (n-C12:1) | Cis-dec-3-enoyl-[acyl-carrier protein] (n-C10:1) + H+ + Malonyl-[acyl-carrier protein] → 3-oxo-cis-dodec-5-enoyl-[acyl-carrier protein] + Acyl carrier protein + CO2 | cytosol | 2.3.1.41 | WP_022605990.1 or WP_022607861.1 or WP_022609120.1 | -
3-oxoacyl-[acyl-carrier-protein] reductase (n-C12:1) | 3-oxo-cis-dodec-5-enoyl-[acyl-carrier protein] + H+ + NADPH → (R)-3-hydroxy-cis-dodec-5-enoyl-[acyl-carrier protein] + NADP+ | cytosol | 1.1.1.100 | WP_022606551.1 or WP_022607664.1 | -
3-hydroxyacyl-[acyl-carrier-protein] dehydratase (n-C12:1) | (R)-3-hydroxy-cis-dodec-5-enoyl-[acyl-carrier protein] → H2O + Trans-3-cis-5-dodecenoyl-[acyl-carrier protein] | cytosol | 4.2.1.61 | WP_022605245.1 | -
Enoyl-[acyl-carrier-protein] reductase (NADPH) (n-C12:1) | H+ + NADPH + Trans-3-cis-5-dodecenoyl-[acyl-carrier protein] → Cis-dodec-5-enoyl-[acyl-carrier protein] (n-C12:1) + NADP+ | cytosol | 1.3.1.10 | WP_022607328.1 | -
3-oxoacyl-[acyl-carrier-protein] synthase (n-C14:1) | Cis-dodec-5-enoyl-[acyl-carrier protein] (n-C12:1) + H+ + Malonyl-[acyl-carrier protein] → 3-oxo-cis-myristol-7-eoyl-[acyl-carrier protein] + Acyl carrier protein + CO2 | cytosol | 2.3.1.41 | WP_022605990.1 or WP_022607861.1 or WP_022609120.1 | -
3-oxoacyl-[acyl-carrier-protein] reductase (n-C14:1) | 3-oxo-cis-myristol-7-eoyl-[acyl-carrier protein] + H+ + NADPH → (R)-3-hydroxy-cis-myristol-7-eoyl-[acyl-carrier protein] + NADP+ | cytosol | 1.1.1.100 | WP_022606551.1 or WP_022607664.1 | -
3-hydroxyacyl-[acyl-carrier-protein] dehydratase (n-C14:1) | (R)-3-hydroxy-cis-myristol-7-eoyl-[acyl-carrier protein] → H2O + Trans-3-cis-7-myristoleoyl-[acyl-carrier protein] | cytosol | 4.2.1.61 | WP_022605245.1 | -
Enoyl-[acyl-carrier-protein] reductase (NADPH) (n-C14:1) | H+ + NADPH + Trans-3-cis-7-myristoleoyl-[acyl-carrier protein] → NADP+ + Cis-tetradec-7-enoyl-[acyl-carrier protein] (n-C14:1) | cytosol | 1.3.1.10 | WP_022607328.1 | -
3-oxoacyl-[acyl-carrier-protein] synthase (n-C16:1) | H+ + Malonyl-[acyl-carrier protein] + Cis-tetradec-7-enoyl-[acyl-carrier protein] (n-C14:1) → 3-oxo-cis-palm-9-eoyl-[acyl-carrier protein] + Acyl carrier protein + CO2 | cytosol | 2.3.1.41 | WP_022605990.1 or WP_022607861.1 or WP_022609120.1 | -
3-oxoacyl-[acyl-carrier-protein] reductase (n-C16:1) | 3-oxo-cis-palm-9-eoyl-[acyl-carrier protein] + H+ + NADPH → (R)-3-hydroxy-cis-palm-9-eoyl-[acyl-carrier protein] + NADP+ | cytosol | 1.1.1.100 | WP_022606551.1 or WP_022607664.1 | -
3-hydroxyacyl-[acyl-carrier-protein] dehydratase (n-C16:1) | (R)-3-hydroxy-cis-palm-9-eoyl-[acyl-carrier protein] → H2O + Trans-3-cis-9-palmitoleoyl-[acyl-carrier protein] | cytosol | 4.2.1.61 | WP_022605245.1 | -
Enoyl-[acyl-carrier-protein] reductase (NADPH) (n-C16:1) | H+ + NADPH + Trans-3-cis-9-palmitoleoyl-[acyl-carrier protein] → Cis-hexadec-9-enoyl-[acyl-carrier protein] (n-C16:1) + NADP+ | cytosol | 1.3.1.10 | WP_022607328.1 | -
D-alanine-D-alanine ligase (reversible) | 2 D-Alanine + ATP ⇌ ADP + D-Alanyl-D-alanine + H+ + Phosphate | cytosol | 6.3.2.4 | WP_022605351.1 | -
UDP-N-acetylmuramoyl-L-alanyl-D-glutamyl-meso-2,6-diaminopimeloyl-D-alanyl-D-alanine synthetase | D-Alanyl-D-alanine + ATP + UDP-N-acetylmuramoyl-L-alanyl-D-gamma-glutamyl-meso-2,6-diaminopimelate → ADP + H+ + Phosphate + UDP-N-acetylmuramoyl-L-alanyl-D-glutamyl-meso-2,6-diaminopimeloyl-D-alanyl-D-alanine | cytosol | 6.3.2.10 | WP_084202386.1 | -
Phospho-N-acetylmuramoyl-pentapeptide-transferase (meso-2,6-diaminopimelate) | Undecaprenyl phosphate + UDP-N-acetylmuramoyl-L-alanyl-D-glutamyl-meso-2,6-diaminopimeloyl-D-alanyl-D-alanine → Undecaprenyl-diphospho-N-acetylmuramoyl-L-alanyl-D-glutamyl-meso-2,6-diaminopimeloyl-D-alanyl-D-alanine + UMP | cytosol | 2.7.8.13 | WP_022606919.1 | -
UDP-N-acetylglucosamine-N-acetylmuramyl-(pentapeptide)pyrophosphoryl-undecaprenol N-acetylglucosamine transferase | UDP-N-acetyl-D-glucosamine + Undecaprenyl-diphospho-N-acetylmuramoyl-L-alanyl-D-glutamyl-meso-2,6-diaminopimeloyl-D-alanyl-D-alanine → H+ + Undecaprenyl-diphospho-N-acetylmuramoyl-(N-acetylglucosamine)-L-ala-D-glu-meso-2,6-diaminopimeloyl-D-ala-D-ala + UDP | cytosol | 2.4.1.227 | WP_071783217.1 | -
Fatty-acid-CoA thioesterase (decanoate) | Decanoyl-CoA (n-C10:0CoA) + H2O → CoA + Decanoate (n-C10:0) + H+ | cytosol | 3.1.2.2 | - | -
Fatty-acid-CoA thioesterase (tetradecanoate) | H2O + Tetradecanoyl-CoA (n-C14:0CoA) → CoA + H+ + Tetradecanoate (n-C14:0) | cytosol | 3.1.2.2 | - | -
Fatty-acid-CoA thioesterase (octadecenoate) | H2O + Octadecenoyl-CoA (n-C18:1CoA) → CoA + H+ + Octadecenoate (n-C18:1) | cytosol | - | - | -
Fatty-acid-CoA ligase (dodecanoate transport via vectoral Co-A coupling) | ATP [cytosol] + CoA [cytosol] + Dodecanoate (n-C12:0) [periplasm] + H+ [periplasm] → AMP [cytosol] + Dodecanoyl-CoA (n-C12:0CoA) [cytosol] + H+ [cytosol] + Diphosphate [cytosol] | several | - | - | -
Fatty-acid-CoA ligase (tetradecenoate transport via vectoral Co-A coupling) | ATP [cytosol] + CoA [cytosol] + H+ [periplasm] + Tetradecenoate (n-C14:1) [periplasm] → AMP [cytosol] + H+ [cytosol] + Diphosphate [cytosol] + Tetradecenoyl-CoA (n-C14:1CoA) [cytosol] | several | - | - | -
Fatty-acid-CoA thioesterase (tetradecenoate) | H2O + Tetradecenoyl-CoA (n-C14:1CoA) → CoA + H+ + Tetradecenoate (n-C14:1) | cytosol | - | - | -
Fatty-acid-CoA ligase (hexadecenoate transport via vectoral Co-A coupling) | ATP [cytosol] + CoA [cytosol] + H+ [periplasm] + Hexadecenoate (n-C16:1) [periplasm] → AMP [cytosol] + H+ [cytosol] + Hexadecenoyl-CoA (n-C16:1CoA) [cytosol] + Diphosphate [cytosol] | several | - | - | -
Fatty-acid-CoA thioesterase (hexadecenoate) | H2O + Hexadecenoyl-CoA (n-C16:1CoA) → CoA + H+ + Hexadecenoate (n-C16:1) | cytosol | - | - | -
Fatty-acid-CoA ligase (octadecanoate transport via vectoral Co-A coupling) | ATP [cytosol] + CoA [cytosol] + H+ [periplasm] + Octadecanoate (n-C18:0) [periplasm] → AMP [cytosol] + H+ [cytosol] + Diphosphate [cytosol] + Stearoyl-CoA (n-C18:0CoA) [cytosol] | several | - | - | -
Glucosamine-1-phosphate N-acetyltransferase | Acetyl-CoA + D-Glucosamine 1-phosphate → N-Acetyl-D-glucosamine 1-phosphate + CoA + H+ | cytosol | 2.3.1.157 | WP_022606729.1 | -
UDP-N-acetylglucosamine diphosphorylase | N-Acetyl-D-glucosamine 1-phosphate + H+ + UTP → Diphosphate + UDP-N-acetyl-D-glucosamine | cytosol | 2.7.7.23 | WP_022606729.1 | -
UDP-N-acetylglucosamine 1-carboxyvinyltransferase | Phosphoenolpyruvate + UDP-N-acetyl-D-glucosamine → Phosphate + UDP-N-acetyl-3-O-(1-carboxyvinyl)-D-glucosamine | cytosol | 2.5.1.7 | WP_022604906.1 | -
UDP-N-acetylenolpyruvoylglucosamine reductase | H+ + NADPH + UDP-N-acetyl-3-O-(1-carboxyvinyl)-D-glucosamine → NADP+ + UDP-N-acetylmuramate | cytosol | 1.3.1.98 | WP_022607370.1 | -
UDP-N-acetylmuramoyl-L-alanine synthetase | L-Alanine + ATP + UDP-N-acetylmuramate → ADP + H+ + Phosphate + UDP-N-acetylmuramoyl-L-alanine | cytosol | 6.3.2.8 | WP_022607372.1 | -
UDP-N-acetylmuramoyl-L-alanyl-D-glutamate synthetase | ATP + D-Glutamate + UDP-N-acetylmuramoyl-L-alanine → ADP + H+ + Phosphate + UDP-N-acetylmuramoyl-L-alanyl-D-glutamate | cytosol | 6.3.2.9 | WP_022609075.1 | -
UDP-N-acetylmuramoyl-L-alanyl-D-glutamyl-meso-2,6-diaminopimelate synthetase | Meso-2,6-Diaminoheptanedioate + ATP + UDP-N-acetylmuramoyl-L-alanyl-D-glutamate → ADP + H+ + Phosphate + UDP-N-acetylmuramoyl-L-alanyl-D-gamma-glutamyl-meso-2,6-diaminopimelate | cytosol | 6.3.2.13 | WP_022607967.1 or WP_022608764.1 | -
UTP-glucose-1-phosphate uridylyltransferase (irreversible) | D-Glucose 1-phosphate + H+ + UTP → Diphosphate + UDPglucose | cytosol | 2.7.7.9 | WP_022604453.1 | -
Glutamine-fructose-6-phosphate transaminase | D-Fructose 6-phosphate + L-Glutamine → D-Glucosamine 6-phosphate + L-Glutamate | cytosol | 2.6.1.16 | WP_022608942.1 | -
Phosphoglucosamine mutase | D-Glucosamine 1-phosphate ⇌ D-Glucosamine 6-phosphate | cytosol | 5.4.2.10 | WP_022607534.1 | -
Glutamate racemase | D-Glutamate ⇌ L-Glutamate | cytosol | 5.1.1.3 | WP_040656295.1 | -
Myo-inositol 1-phosphatase | H2O + 1D-myo-Inositol 1-phosphate → Myo-Inositol + Phosphate | cytosol | 3.1.3.25 | WP_022607230.1 or WP_022607753.1 or WP_040656472.1 | -
DTDP-4-dehydrorhamnose reductase | DTDP-4-dehydro-6-deoxy-L-mannose + H+ + NADPH → DTDP-L-rhamnose + NADP+ | cytosol | 1.1.1.133 | WP_022605031.1 | -
Undecaprenyl-diphosphatase | H2O + Undecaprenyl diphosphate → H+ + Phosphate + Undecaprenyl phosphate | cytosol | - | WP_040654563.1 | -
GDP-mannose phyrophosphatase | GDP-D-mannose + H2O → GMP + 2 H+ + D-Mannose 1-phosphate | cytosol | 3.6.1.21 | - | -
Mannose-1-phosphate guanylyltransferase (GDP) | GDP + H+ + D-Mannose 1-phosphate → GDP-D-mannose + Phosphate | cytosol | 2.7.7.22 | WP_022605525.1 or WP_022608347.1 or WP_022609260.1 | -